alpha-Linolenic acid metabolism - Pseudobacter ginsenosidimutans
KEGG pathway pgo00592
Organism: Pseudobacter ginsenosidimutans (Prokaryotes > Bacteria > Bacteroidota > Pseudobacter)
Projected from a reference pathway through KEGG orthologs, so not all of it need apply to this organism.
Class: Metabolism > Lipid metabolism

Reactions:
- 3-Oxo-OPC8-CoA => OPC6-CoA. OPC6-CoA + Acetyl-CoA <=> CoA + 3-Oxo-OPC8-CoA (R07891, EC 2.3.1.16). Catalysed by acetyl-CoA acyltransferase: FSB84_10965.
- 3-Oxo-OPC6-CoA => OPC4-CoA. OPC4-CoA + Acetyl-CoA <=> CoA + 3-Oxo-OPC6-CoA (R07895, EC 2.3.1.16). Catalysed by acetyl-CoA acyltransferase: FSB84_10965.
- 3-Oxo-OPC4-CoA => (+)-7-Isojasmonic acid CoA. (+)-7-Isojasmonic acid CoA + Acetyl-CoA <=> CoA + 3-Oxo-OPC4-CoA (R07899, EC 2.3.1.16). Catalysed by acetyl-CoA acyltransferase: FSB84_10965.
